Biotin biosynthesis in Achromobacter insuavis

Class: Cofactor biosynthesis. Proteins placed by automatic annotation (unreviewed entries).

Sub-pathway: 7,8-diaminononanoate from 8-amino-7-oxononanoate (SAM route)
Step 1 of 1: adenosylmethionine--8-amino-7-oxononanoate transaminase (EC 2.6.1.62). Genes: bioA (LMG26845_03461, A0A6J5ADI5)
  (8S)-8-amino-7-oxononanoate + S-adenosyl-L-methionine = S-adenosyl-4-methylsulfanyl-2-oxobutanoate + (7R,8S)-7,8-diammoniononanoate [RHEA:16861]

Sub-pathway: biotin from 7,8-diaminononanoate
Step 1 of 2: dethiobiotin synthase (EC 6.3.3.3). Genes: bioD (LMG26845_03458, A0A6J5ADW8)
  (7R,8S)-7,8-diammoniononanoate + CO2 + ATP = (4R,5S)-dethiobiotin + ADP + phosphate + 3 H(+) [RHEA:15805]
Step 2 of 2: biotin synthase (EC 2.8.1.6). Genes: bioB (LMG26845_01945, A0A6J4ZPQ7)
  (4R,5S)-dethiobiotin + (sulfur carrier)-SH + 2 reduced [2Fe-2S]-[ferredoxin] + 2 S-adenosyl-L-methionine = (sulfur carrier)-H + biotin + 2 5'-deoxyadenosine + 2 L-methionine + 2 oxidized [2Fe-2S]-[ferredoxin] [RHEA:22060]

Not placed at a step:
Member: 8-amino-7-oxononanoate synthase (EC 2.3.1.47). Genes: bioF (LMG26845_03460, A0A6J5ADB1)
  6-carboxyhexanoyl-[ACP] + L-alanine + H(+) = (8S)-8-amino-7-oxononanoate + holo-[ACP] + CO2 [RHEA:42288]
